EMBL GEMs Pedosphaera parvula Ellin514: Arginine and proline metabolism
Organism: Pedosphaera parvula Ellin514
37 reactions and 29 genes.
The model file names no subsystems; reactions are grouped by the subsystem or pathway that their identifiers have in BiGG, VMH, KEGG or MetaCyc, so a group may be only a fragment of its pathway.

1. Acetylornithine deacetylase (ACODA), EC 3.5.1.16
   N2-Acetyl-L-ornithine + H2O -> Acetate + Ornithine  (cytosol)
   Genes: WP_007416961.1

2. Ornithine carbamoyltransferase (OCBT), EC 2.1.3.3
   Carbamoyl phosphate + Ornithine <-> L-Citrulline + H+ + Phosphate  (cytosol)
   Genes: WP_007417935.1

3. Argininosuccinate synthase (ARGSS), EC 6.3.4.5
   L-Aspartate + ATP + L-Citrulline -> AMP + N(omega)-(L-Arginino)succinate + H+ + Diphosphate  (cytosol)
   Genes: WP_007413520.1

4. Argininosuccinate lyase (ARGSL), EC 4.3.2.1
   N(omega)-(L-Arginino)succinate <-> L-Arginine + Fumarate  (cytosol)
   Genes: WP_007417897.1

5. Arginine decarboxylase (ARGDC), EC 4.1.1.19
   L-Arginine + H+ -> Agmatine + CO2  (cytosol)
   Genes: WP_007415696.1

6. Arginine succinyltransferase (AST), EC 2.3.1.109
   L-Arginine + Succinyl-CoA -> CoA + H+ + N2-Succinyl-L-arginine  (cytosol)

7. Succinylarginine dihydrolase (SADH), EC 3.5.3.23
   2 H+ + 2 H2O + N2-Succinyl-L-arginine -> CO2 + 2 Ammonium + N2-Succinyl-L-ornithine  (cytosol)
   Genes: WP_007417934.1

8. Succinylornithine transaminase (SOTA), EC 2.6.1.81
   2-Oxoglutarate + N2-Succinyl-L-ornithine -> L-Glutamate + N2-Succinyl-L-glutamate 5-semialdehyde  (cytosol)
   Genes: WP_007417934.1

9. N-acetylglutamate synthase (ACGS), EC 2.3.1.1
   Acetyl-CoA + L-Glutamate -> N-Acetyl-L-glutamate + CoA + H+  (cytosol)
   Genes: WP_007413988.1 or WP_007417932.1

10. Acetylglutamate kinase (ACGK), EC 2.7.2.8
   N-Acetyl-L-glutamate + ATP -> N-Acetyl-L-glutamyl 5-phosphate + ADP  (cytosol)
   Genes: WP_007417933.1

11. N-acetyl-g-glutamyl-phosphate reductase (AGPR), EC 1.2.1.38
   N-Acetyl-L-glutamate 5-semialdehyde + NADP+ + Phosphate <-> N-Acetyl-L-glutamyl 5-phosphate + H+ + NADPH  (cytosol)
   Genes: WP_007417930.1

12. Acetylornithine transaminase (ACOTA), EC 2.6.1.11
   N2-Acetyl-L-ornithine + 2-Oxoglutarate <-> N-Acetyl-L-glutamate 5-semialdehyde + L-Glutamate  (cytosol)
   Genes: WP_007417934.1 or WP_083809050.1

13. N-acetylornithine deacetylase (NACODA)
   N-Acetyl-L-glutamate 5-semialdehyde + H2O -> Acetate + L-Glutamate 5-semialdehyde  (cytosol)
   Genes: WP_007416961.1

14. L-glutamate 5-semialdehyde dehydratase (spontaneous) (G5SADs)
   L-Glutamate 5-semialdehyde -> 1-Pyrroline-5-carboxylate + H+ + H2O  (cytosol)
   Genes: none (spontaneous)

15. 1-pyrroline-5-carboxylate dehydrogenase (P5CD), EC 1.5.1.12
   1-Pyrroline-5-carboxylate + 2 H2O + NAD+ -> L-Glutamate + H+ + NADH  (cytosol)
   Genes: WP_007414689.1 or WP_007415355.1

16. Glutamate 5-kinase (GLU5K), EC 2.7.2.11
   ATP + L-Glutamate -> ADP + L-Glutamate 5-phosphate  (cytosol)
   Genes: WP_007416053.1

17. Glutamate-5-semialdehyde dehydrogenase (G5SD), EC 1.2.1.41
   L-Glutamate 5-phosphate + H+ + NADPH -> L-Glutamate 5-semialdehyde + NADP+ + Phosphate  (cytosol)
   Genes: WP_007412585.1

18. Pyrroline-5-carboxylate reductase (P5CR), EC 1.5.1.2
   1-Pyrroline-5-carboxylate + 2 H+ + NADPH -> NADP+ + L-Proline  (cytosol)
   Genes: WP_007416296.1

19. Proline dehydrogenase (PROD2), EC 1.5.99.8
   FAD + L-Proline -> 1-Pyrroline-5-carboxylate + FADH2 + H+  (cytosol)
   Genes: WP_007414689.1 or WP_007415355.1

20. Pyrroline-5-carboxylate reductase(nadh) (P5CRx), EC 1.5.99.8
   1-Pyrroline-5-carboxylate + 2 H+ + NADH -> NAD+ + L-Proline  (cytosol)
   Genes: WP_007416296.1

21. Succinylglutamic semialdehyde dehydrogenase (SGSAD), EC 1.2.1.71
   H2O + NAD+ + N2-Succinyl-L-glutamate 5-semialdehyde -> 2 H+ + NADH + N2-Succinyl-L-glutamate  (cytosol)

22. Succinylglutamate desuccinylase (SGDS), EC 3.5.1.96
   H2O + N2-Succinyl-L-glutamate -> L-Glutamate + Succinate  (cytosol)

23. Ornithine transaminase (ORNTA), EC 2.6.1.13
   2-Oxoglutarate + Ornithine -> L-Glutamate + L-Glutamate 5-semialdehyde  (cytosol)
   Genes: WP_007417934.1 or WP_083809050.1

24. Adenosylmethionine decarboxylase (ADMDC), EC 4.1.1.50
   S-Adenosyl-L-methionine + H+ -> S-Adenosylmethioninamine + CO2  (cytosol)

25. Spermidine synthase (SPMS), EC 2.5.1.16
   S-Adenosylmethioninamine + Putrescine -> 5-Methylthioadenosine + H+ + Spermidine  (cytosol)
   Genes: WP_007418922.1

26. Methylthioadenosine nucleosidase (MTAN), EC 3.2.2.9
   5-Methylthioadenosine + H2O -> 5-Methylthio-D-ribose + Adenine  (cytosol)
   Genes: WP_007415103.1

27. 5  methylthioadenosine phosphorylase (MTAP), EC 2.4.2.28
   5-Methylthioadenosine + Phosphate -> Adenine + 5-Methylthio-5-deoxy-D-ribose 1-phosphate  (cytosol)
   Genes: WP_007413256.1

28. 5-methylthioribose-1-phosphate isomerase (MTRI), EC 5.3.1.23
   5-Methylthio-5-deoxy-D-ribose 1-phosphate <-> 5-Methylthio-5-deoxy-D-ribulose 1-phosphate  (cytosol)
   Genes: WP_007412795.1

29. 5-Methylthio-5-deoxy-D-ribulose 1-phosphate dehydratase (MDRPD), EC 4.2.1.109
   5-Methylthio-5-deoxy-D-ribulose 1-phosphate -> H2O + 2,3-diketo-5-methylthio-1-phosphopentane  (cytosol)

30. 2,3-diketo-5-methylthio-1-phosphopentane degradation reaction (DKMPPD3)
   3 H2O + 2 NAD+ + 2,3-diketo-5-methylthio-1-phosphopentane -> Formate + 4 H+ + 2 NADH + Phosphate + 2-keto-4-methylthiobutyrate  (cytosol)

31. Glutathionylspermidine synthetase (GSPMDS), EC 6.3.1.8, 6.3.1.9
   ATP + Reduced glutathione + Spermidine -> ADP + Glutathionylspermidine + H+ + Phosphate  (cytosol)
   Genes: WP_007414111.1 or WP_007414298.1

32. Glutathionylspermidine amidase (GSPMDA), EC 3.5.1.-, 3.5.1.78
   Glutathionylspermidine + H2O -> Reduced glutathione + Spermidine  (cytosol)
   Genes: WP_007414111.1 or WP_007414298.1

33. Carbamoyl-phosphate synthase (glutamine-hydrolysing) (CBPS), EC 6.3.5.5
   2 ATP + L-Glutamine + H2O + Bicarbonate -> 2 ADP + Carbamoyl phosphate + L-Glutamate + 2 H+ + Phosphate  (cytosol)
   Genes: WP_007413546.1 or (WP_007413146.1 and WP_007416455.1) or (WP_007413546.1 and WP_007416455.1)

34. Putrescine Transaminase (PTRCTA), EC 2.6.1.82
   2-Oxoglutarate + Putrescine -> 4-Aminobutanal + L-Glutamate  (cytosol)
   Genes: WP_007414795.1 or WP_083809050.1

35. Aminobutyraldehyde dehydrogenase (ABUTD), EC 1.2.1.3
   4-Aminobutanal + H2O + NAD+ -> 4-Aminobutanoate + 2 H+ + NADH  (cytosol)
   Genes: WP_007416618.1

36. 4-aminobutyrate transaminase (ABTA), EC 2.6.1.19
   4-Aminobutanoate + 2-Oxoglutarate -> L-Glutamate + Succinic semialdehyde  (cytosol)
   Genes: WP_007413796.1 or WP_007416537.1 or WP_007417934.1

37. Succinate-semialdehyde dehydrogenase (NADP) (SSALy), EC 1.2.1.79
   H2O + NADP+ + Succinic semialdehyde -> 2 H+ + NADPH + Succinate  (cytosol)
   Genes: WP_007414689.1